A KEGG organism pathway
Organism: Roseinatronobacter bogoriensis subsp. barguzinensis (Prokaryotes > Bacteria > Alphaproteobacteria > Roseinatronobacter)
The steps and any description are KEGG's general ones. This genome's genes are matched to them by orthology.

Reaction sequence 1
1. Propanoyl-CoA => (S)-Methylmalonyl-CoA. ATP + Propanoyl-CoA + HCO3- <=> ADP + Orthophosphate + (S)-Methylmalonyl-CoA (R01859, EC 6.4.1.3). Catalysed by propionyl-CoA carboxylase alpha subunit: BG454_12575; propionyl-CoA carboxylase beta subunit: BG454_12590.
2. (S)-Methylmalonyl-CoA <=> (R)-Methylmalonyl-CoA. (R)-Methylmalonyl-CoA <=> (S)-Methylmalonyl-CoA (R02765, EC 5.1.99.1). Catalysed by methylmalonyl-CoA/ethylmalonyl-CoA epimerase: mce (BG454_17375).
3. (R)-Methylmalonyl-CoA <=> Succinyl-CoA (R00833, EC 5.4.99.2). Catalysed by methylmalonyl-CoA mutase: BG454_12560.

Reaction sequence 2 (genes listed for only part of it)
1. L-Leucine <=> 4-Methyl-2-oxopentanoate. L-Leucine + 2-Oxoglutarate <=> 4-Methyl-2-oxopentanoate + L-Glutamate (R01090, EC 2.6.1.42). Catalysed by branched-chain amino acid aminotransferase: BG454_08875, BG454_02700.
2. 4-Methyl-2-oxopentanoate + Enzyme N6-(lipoyl)lysine => [Dihydrolipoyllysine-residue (2-methylpropanoyl)transferase] S-(3-methylbutanoyl)dihydrolipoyllysine. Reaction R07601 then R07602. No gene is listed for this step.
3. [Dihydrolipoyllysine-residue (2-methylpropanoyl)transferase] S-(3-methylbutanoyl)dihydrolipoyllysine => 3-Methylbutanoyl-CoA + Enzyme N6-(dihydrolipoyl)lysine. Reaction R04097. No gene is listed for this step.
4. Enzyme N6-(dihydrolipoyl)lysine => Enzyme N6-(lipoyl)lysine. Enzyme N6-(dihydrolipoyl)lysine + NAD+ <=> Enzyme N6-(lipoyl)lysine + NADH + H+ (R07618, EC 1.8.1.4). Catalysed by dihydrolipoyl dehydrogenase: lpdA (BG454_09590), lpdA (BG454_02825).
5. From the product of step 3: 3-Methylbutanoyl-CoA => 3-Methylcrotonyl-CoA. 3-Methylbutanoyl-CoA + FAD <=> 3-Methylcrotonyl-CoA + FADH2 (R04095, EC 1.3.8.4). Catalysed by isovaleryl-CoA dehydrogenase: BG454_11405.
6. 3-Methylcrotonyl-CoA => 3-Methylglutaconyl-CoA. ATP + 3-Methylcrotonyl-CoA + HCO3- <=> ADP + Orthophosphate + 3-Methylglutaconyl-CoA (R04138, EC 6.4.1.4). Catalysed by 3-methylcrotonyl-CoA carboxylase alpha subunit: BG454_11390; 3-methylcrotonyl-CoA carboxylase beta subunit: BG454_11395.
7. 3-Methylglutaconyl-CoA <=> (S)-3-Hydroxy-3-methylglutaryl-CoA. (S)-3-Hydroxy-3-methylglutaryl-CoA <=> 3-Methylglutaconyl-CoA + H2O (R02085, EC 4.2.1.18). Catalysed by methylglutaconyl-CoA hydratase: BG454_11375.
8. (S)-3-Hydroxy-3-methylglutaryl-CoA => Acetoacetate. (S)-3-Hydroxy-3-methylglutaryl-CoA <=> Acetyl-CoA + Acetoacetate (R01360, EC 4.1.3.4). Catalysed by hydroxymethylglutaryl-CoA lyase: BG454_02275, BG454_11380.

Further reactions
- 2-Methylbut-2-enoyl-CoA => (2S,3S)-3-Hydroxy-2-methylbutanoyl-CoA. (2S,3S)-3-Hydroxy-2-methylbutanoyl-CoA <=> 2-Methylbut-2-enoyl-CoA + H2O (R04204, EC 4.2.1.17). Catalysed by 3-hydroxyacyl-CoA dehydrogenase / enoyl-CoA hydratase / 3-hydroxybutyryl-CoA epimerase: BG454_08610, BG454_14565.
- (2S,3S)-3-Hydroxy-2-methylbutanoyl-CoA <=> 2-Methylacetoacetyl-CoA. (2S,3S)-3-Hydroxy-2-methylbutanoyl-CoA + NAD+ <=> 2-Methylacetoacetyl-CoA + NADH + H+ (R04203, EC 1.1.1.35). Catalysed by 3-hydroxyacyl-CoA dehydrogenase / enoyl-CoA hydratase / 3-hydroxybutyryl-CoA epimerase: BG454_08610, BG454_14565.
- Acetyl-CoA <=> Acetoacetyl-CoA. 2 Acetyl-CoA <=> CoA + Acetoacetyl-CoA (R00238, EC 2.3.1.9). Catalysed by acetyl-CoA C-acetyltransferase: BG454_16030, BG454_16335, BG454_08615, BG454_17670, BG454_14570, BG454_11175.
- 2-Methylprop-2-enoyl-CoA => (S)-3-Hydroxyisobutyryl-CoA. 2-Methylprop-2-enoyl-CoA + H2O <=> (S)-3-Hydroxyisobutyryl-CoA (R04224, EC 4.2.1.17). Catalysed by 3-hydroxyacyl-CoA dehydrogenase / enoyl-CoA hydratase / 3-hydroxybutyryl-CoA epimerase: BG454_08610, BG454_14565.
- (S)-3-Hydroxyisobutyrate <=> (S)-Methylmalonate semialdehyde. (S)-3-Hydroxyisobutyrate + NAD+ <=> (S)-Methylmalonate semialdehyde + NADH + H+ (R05066, EC 1.1.1.31). Catalysed by 3-hydroxyisobutyrate dehydrogenase: BG454_09495, mmsB (BG454_05400).
- (S)-Methylmalonate semialdehyde => Methylmalonate. (S)-Methylmalonate semialdehyde + NAD+ + H2O <=> Methylmalonate + NADH + H+ (R03869, EC 1.2.1.3). Catalysed by aldehyde dehydrogenase (NAD+): BG454_03895, BG454_09750, BG454_18380, BG454_07550.
- Methylmalonate => (R)-Methylmalonyl-CoA. Methylmalonate + CoA + ATP <=> (R)-Methylmalonyl-CoA + AMP + Diphosphate (R03383, EC 6.2.1.-). Catalysed by malonyl-CoA/methylmalonyl-CoA synthetase: BG454_14990.
- 3-Methylcrotonyl-CoA <=> 3-Hydroxyisovaleryl-CoA. 3-Hydroxyisovaleryl-CoA <=> 3-Methylcrotonyl-CoA + H2O (R04137, EC 4.2.1.17). Catalysed by 3-hydroxyacyl-CoA dehydrogenase / enoyl-CoA hydratase / 3-hydroxybutyryl-CoA epimerase: BG454_08610, BG454_14565.
- Acetoacetate <=> Acetoacetyl-CoA. Succinyl-CoA + Acetoacetate <=> Succinate + Acetoacetyl-CoA (R00410, EC 2.8.3.5). Catalysed by 3-oxoacid CoA-transferase subunit A: BG454_14120; 3-oxoacid CoA-transferase subunit B: BG454_14125.
- L-Valine <=> 3-Methyl-2-oxobutanoic acid. L-Valine + 2-Oxoglutarate <=> 3-Methyl-2-oxobutanoic acid + L-Glutamate (R01214, EC 2.6.1.42). Catalysed by branched-chain amino acid aminotransferase: BG454_08875, BG454_02700.
- 2-Methyl-3-oxopropanoate => Propanoyl-CoA. 2-Methyl-3-oxopropanoate + CoA + NAD+ <=> Propanoyl-CoA + CO2 + NADH + H+ (R00922, EC 1.2.1.27). Catalysed by malonate-semialdehyde dehydrogenase (acetylating) / methylmalonate-semialdehyde dehydrogenase: mmsA (BG454_05385).
- L-Isoleucine <=> (S)-3-Methyl-2-oxopentanoic acid. L-Isoleucine + 2-Oxoglutarate <=> (S)-3-Methyl-2-oxopentanoic acid + L-Glutamate (R02199, EC 2.6.1.42). Catalysed by branched-chain amino acid aminotransferase: BG454_08875, BG454_02700.
- L-3-Aminoisobutanoate <=> (S)-Methylmalonate semialdehyde. L-Alanine + (S)-Methylmalonate semialdehyde <=> Pyruvate + L-3-Aminoisobutanoate (R04187, EC 2.6.1.18). Catalysed by beta-alanine--pyruvate transaminase: BG454_15250.

This pathway is Valine, leucine and isoleucine degradation - Roseinatronobacter bogoriensis subsp. barguzinensis.
KEGG pathway rbg00280
Class: Metabolism > Amino acid metabolism

Modules complete in this genome
- Propanoyl-CoA metabolism, propanoyl-CoA => succinyl-CoA (M00741)
